Pyrimidine metabolism in Pusillimonas sp. T7-7
Subsystem of KBase model GCF_000209655.1, a genome-scale metabolic model of Pusillimonas sp. T7-7. It holds 31 reactions and 28 genes.
The model file names no subsystems; reactions are grouped by the subsystem or pathway that their identifiers have in BiGG, VMH, KEGG or MetaCyc, so a group may be only a fragment of its pathway.

1. ATP:CMP phosphotransferase (rxn00364_c0), EC 2.7.4.14, 2.7.4.25
   ATP + CMP + H+ ⇌ ADP + CDP  (cytosol)
   Genes: PT7_RS07235

2. 2'-Deoxycytidine diphosphate:oxidized-thioredoxin 2'-oxidoreductase (rxn06076_c0), EC 1.17.4.1
   CDP + trdrd → H2O + dCDP + trdox  (cytosol)
   Genes: PT7_RS17145 or PT7_RS17150

3. ATP:dCDP phosphotransferase (rxn01673_c0), EC 2.7.4.6
   ATP + dCDP ⇌ ADP + dCTP  (cytosol)
   Genes: PT7_RS06830

4. dCTP aminohydrolase (rxn01672_c0), EC 3.5.4.13
   H2O + H+ + dCTP → NH3 + dUTP  (cytosol)
   Genes: PT7_RS10540

5. ATP:dUDP phosphotransferase (rxn01678_c0), EC 2.7.4.6
   ATP + dUDP ⇌ ADP + dUTP  (cytosol)
   Genes: PT7_RS06830

6. dUTP nucleotidohydrolase (rxn01519_c0), EC 3.6.1.19, 3.6.1.23
   H2O + dUTP → PPi + 2 H+ + dUMP  (cytosol)
   Genes: PT7_RS03470

7. 2'-Deoxyuridine 5'-monophosphate phosphohydrolase (rxn01521_c0), EC 3.1.3.5
   H2O + dUMP → Phosphate + Deoxyuridine  (cytosol)
   Genes: PT7_RS04720

8. 5,10-Methylenetetrahydrofolate:dUMP C-methyltransferase (rxn01520_c0), EC 2.1.1.45
   5-10-Methylenetetrahydrofolate + dUMP → dTMP + Dihydrofolate  (cytosol)
   Genes: PT7_RS10495

9. ATP:dTMP phosphotransferase (rxn01513_c0), EC 2.7.4.12, 2.7.4.13, 2.7.4.9
   ATP + H+ + dTMP ⇌ ADP + dTDP  (cytosol)
   Genes: PT7_RS05165

10. ATP:dTDP phosphotransferase (rxn01512_c0), EC 2.7.4.6
   ATP + dTDP ⇌ ADP + TTP  (cytosol)
   Genes: PT7_RS06830

11. ATP:dCMP phosphotransferase (rxn01219_c0), EC 2.7.4.14, 2.7.4.25
   ATP + H+ + dCMP ⇌ ADP + dCDP  (cytosol)
   Genes: PT7_RS07235

12. NADPH:oxidized-thioredoxin oxidoreductase (rxn05289_c0), EC 1.6.4.5, 1.8.1.9
   NADPH + H+ + trdox ⇌ NADP + trdrd  (cytosol)
   Genes: PT7_RS09385 and PT7_RS09340 and PT7_RS11930

13. 2'-Deoxyuridine 5'-triphosphate:oxydized-thioredoxin 2'-oxidoreductase (rxn05235_c0), EC 1.17.4.2
   CTP + trdrd → H2O + dCTP + trdox  (cytosol)
   Genes: PT7_RS03110

14. 2'-Deoxyuridine 5'-triphosphate:oxydized-thioredoxin 2'-oxidoreductase (rxn05236_c0), EC 1.17.4.2
   UTP + trdrd → H2O + dUTP + trdox  (cytosol)
   Genes: PT7_RS03110

15. 2'-Deoxyuridine 5'-diphosphate:oxidized-thioredoxin 2'-oxidoreductase (rxn06075_c0), EC 1.17.4.1
   UDP + trdrd → H2O + dUDP + trdox  (cytosol)
   Genes: PT7_RS17145 or PT7_RS17150

16. ATP:CDP phosphotransferase (rxn00409_c0), EC 2.7.4.6
   ATP + CDP ⇌ ADP + CTP  (cytosol)
   Genes: PT7_RS06830

17. UTP:ammonia ligase(ADP-forming) (rxn00410_c0), EC 6.3.4.2
   ATP + NH3 + UTP ⇌ ADP + Phosphate + CTP + 2 H+  (cytosol)
   Genes: PT7_RS08075

18. CTP aminohydrolase (rxn00407_c0), EC 3.5.4.13
   H2O + CTP + H+ → NH3 + UTP  (cytosol)
   Genes: PT7_RS10540

19. UTP:L-glutamine amido-ligase (ADP-forming) (rxn00412_c0), EC 6.3.4.2
   H2O + ATP + L-Glutamine + UTP → ADP + Phosphate + L-Glutamate + CTP + 2 H+  (cytosol)
   Genes: PT7_RS08075

20. ATP:UDP phosphotransferase (rxn00117_c0), EC 2.7.4.6
   ATP + UDP ⇌ ADP + UTP  (cytosol)
   Genes: PT7_RS06830

21. Cytosine aminohydrolase (rxn00717_c0), EC 3.5.4.1
   H2O + H+ + Cytosine → NH3 + Uracil  (cytosol)
   Genes: PT7_RS09555

22. uracil hydro-lyase (adding D-ribose 5-phosphate;pseudouridine-5'-phosphate-forming) (rxn00776_c0), EC 3.2.-.-, 4.2.1.70
   Uracil + ribose-5-phosphate → H2O + Pseudouridine 5'-phosphate  (cytosol)
   Genes: (PT7_RS02180 and PT7_RS04785 and PT7_RS06275) or (PT7_RS02110 and PT7_RS02155 and PT7_RS08305)

23. UMP:diphosphate phospho-alpha-D-ribosyltransferase (rxn00711_c0), EC 2.4.2.9
   Uracil + PRPP → PPi + H+ + UMP  (cytosol)
   Genes: PT7_RS10060

24. ATP:UMP phosphotransferase (rxn00119_c0), EC 2.7.4.14, 2.7.4.22, 2.7.4.4
   ATP + H+ + UMP → ADP + UDP  (cytosol)

25. Orotidine-5'-phosphate:diphosphate phospho-alpha-D-ribosyl-transferase (rxn01362_c0), EC 2.4.2.10
   PRPP + Orotate → PPi + H+ + Orotidylic acid  (cytosol)
   Genes: PT7_RS11700

26. orotidine-5'-phosphate carboxy-lyase (UMP-forming) (rxn00710_c0), EC 4.1.1.23
   H+ + Orotidylic acid → CO2 + UMP  (cytosol)
   Genes: PT7_RS17725

27. (S)-Dihydroorotate amidohydrolase (rxn01465_c0), EC 3.5.2.3
   H2O + S-Dihydroorotate ⇌ H+ + N-Carbamoyl-L-aspartate  (cytosol)
   Genes: PT7_RS00010

28. ITP:cytidine 5'-phosphotransferase (rxn00707_c0), EC 2.7.1.48
   ITP + Cytidine ⇌ CMP + H+ + IDP  (cytosol)
   Genes: PT7_RS07235

29. 5-Methylcytosine aminohydrolase (rxn01025_c0), EC 3.5.4.1
   H2O + H+ + 5-Methylcytosine → NH3 + Thymine  (cytosol)
   Genes: PT7_RS09555

30. hydrogen-carbonate:L-glutamine amido-ligase (ADP-forming, carbamate-phosphorylating) (rxn00414_c0), EC 6.3.5.5
   H2O + 2 ATP + L-Glutamine + H2CO3 → 2 ADP + Phosphate + L-Glutamate + 2 H+ + Carbamoylphosphate  (cytosol)
   Genes: PT7_RS00475 and PT7_RS00480

31. Carbamoyl-phosphate:L-aspartate carbamoyltransferase (rxn01018_c0), EC 2.1.3.2
   L-Aspartate + Carbamoylphosphate → Phosphate + H+ + N-Carbamoyl-L-aspartate  (cytosol)
   Genes: PT7_RS06615